# Glycosphingolipid biosynthesis - lacto and neolacto series - Culex pipiens pallens (northern house mosquito)
KEGG pathway cpii00601
Organism: Culex pipiens pallens (northern house mosquito) (Eukaryotes > Animals > Insects > Diptera)
The steps and any description are KEGG's general ones. This genome's genes are matched to them by orthology.
Class: Metabolism > Glycan biosynthesis and metabolism

Reactions
Paragloboside => IV4Gala-nLc4-Cer. UDP-D-galactose + Paragloboside <=> UDP + IV4Gala-nLc4-Cer (R11375, EC 2.4.1.228). Catalysed by lactosylceramide 4-alpha-galactosyltransferase: 120425038, 120425084, 120425089, 120425090, 120429786, 120432453.
